# Purine metabolism - Kyrpidia tusciae
KEGG pathway bts00230
Organism: Kyrpidia tusciae (Prokaryotes > Bacteria > Bacilli > Kyrpidia)
Derived from the reference map by orthology, which does not show that the pathway is active here.
Class: Metabolism > Nucleotide metabolism

Guanine ribonucleotide biosynthesis, IMP => GDP,GTP (module M00050, complete in this genome):
1. IMP => Xanthosine 5'-phosphate. IMP + NAD+ + H2O <=> Xanthosine 5'-phosphate + NADH + H+ (R01130, EC 1.1.1.205). Catalysed by IMP dehydrogenase: Btus_0009.
2. Xanthosine 5'-phosphate => GMP. ATP + Xanthosine 5'-phosphate + Ammonia <=> AMP + Diphosphate + GMP (R01230, EC 6.3.5.2). Catalysed by GMP synthase (glutamine-hydrolysing): Btus_0263. Alternatively: ATP + Xanthosine 5'-phosphate + L-Glutamine + H2O <=> AMP + Diphosphate + GMP + L-Glutamate (R01231, EC 6.3.5.2). Catalysed by GMP synthase (glutamine-hydrolysing): Btus_0263.
3. GMP <=> GDP. ATP + GMP <=> ADP + GDP (R00332, EC 2.7.4.8). Catalysed by guanylate kinase: Btus_1417.
4. GDP <=> GTP. ATP + GDP <=> ADP + GTP (R00330, EC 2.7.4.6). Catalysed by nucleoside-diphosphate kinase: Btus_1753.

Adenine ribonucleotide biosynthesis, IMP => ADP,ATP (module M00049, complete in this genome):
1. IMP => N6-(1,2-Dicarboxyethyl)-AMP. GTP + IMP + L-Aspartate <=> GDP + Orthophosphate + N6-(1,2-Dicarboxyethyl)-AMP (R01135, EC 6.3.4.4). Catalysed by adenylosuccinate synthase: Btus_3298.
2. N6-(1,2-Dicarboxyethyl)-AMP => AMP. N6-(1,2-Dicarboxyethyl)-AMP <=> Fumarate + AMP (R01083, EC 4.3.2.2). Catalysed by adenylosuccinate lyase: Btus_0814.
3. AMP <=> ADP. ATP + AMP <=> 2 ADP (R00127, EC 2.7.4.3). Catalysed by adenylate kinase: Btus_0174.
4. ADP <=> ATP. ATP + NDP <=> ADP + Nucleoside triphosphate (R00331, EC 2.7.4.6). Catalysed by nucleoside-diphosphate kinase: Btus_1753.

Deoxyribonucleotide biosynthesis, ADP/GDP/CDP/UDP => dATP/dGTP/dCTP/dUTP (module M00053, complete in this genome):
1. ADP => dADP. dADP + Thioredoxin disulfide + H2O <=> Thioredoxin + ADP (R02017, EC 1.17.4.1). Catalysed by ribonucleoside-diphosphate reductase alpha chain: Btus_0448; ribonucleoside-diphosphate reductase beta chain: Btus_1062.
2. dADP <=> dATP. ATP + dADP <=> ADP + dATP (R01137, EC 2.7.4.6). Catalysed by nucleoside-diphosphate kinase: Btus_1753.
3. New starting compound: GDP => dGDP. dGDP + Thioredoxin disulfide + H2O <=> GDP + Thioredoxin (R02019, EC 1.17.4.1). Catalysed by ribonucleoside-diphosphate reductase alpha chain: Btus_0448; ribonucleoside-diphosphate reductase beta chain: Btus_1062.
4. dGDP <=> dGTP. ATP + dGDP <=> ADP + dGTP (R01857, EC 2.7.4.6). Catalysed by nucleoside-diphosphate kinase: Btus_1753.
5. New starting compound: CDP => dCDP. dCDP + Thioredoxin disulfide + H2O <=> Thioredoxin + CDP (R02024, EC 1.17.4.1). Catalysed by ribonucleoside-diphosphate reductase alpha chain: Btus_0448; ribonucleoside-diphosphate reductase beta chain: Btus_1062.
6. dCDP => dCTP. ATP + dCDP <=> ADP + dCTP (R02326, EC 2.7.4.6). Catalysed by nucleoside-diphosphate kinase: Btus_1753.
7. New starting compound: UDP => dUDP. dUDP + Thioredoxin disulfide + H2O <=> Thioredoxin + UDP (R02018, EC 1.17.4.1). Catalysed by ribonucleoside-diphosphate reductase alpha chain: Btus_0448; ribonucleoside-diphosphate reductase beta chain: Btus_1062.
8. dUDP => dUTP. ATP + dUDP <=> ADP + dUTP (R02331, EC 2.7.4.6). Catalysed by nucleoside-diphosphate kinase: Btus_1753.

De novo purine biosynthesis, PRPP + glutamine => IMP (module M00048, partly present):
1. 5-Phospho-alpha-D-ribose 1-diphosphate + L-Glutamine => 5-Phosphoribosylamine. 5-Phosphoribosylamine + Diphosphate + L-Glutamate <=> L-Glutamine + 5-Phospho-alpha-D-ribose 1-diphosphate + H2O (R01072, EC 2.4.2.14). Catalysed by amidophosphoribosyltransferase: Btus_0819.
2. 5-Phosphoribosylamine => 5'-Phosphoribosylglycinamide. ATP + 5-Phosphoribosylamine + Glycine <=> ADP + Orthophosphate + 5'-Phosphoribosylglycinamide (R04144, EC 6.3.4.13). Catalysed by phosphoribosylamine---glycine ligase: Btus_0823.
3. 5'-Phosphoribosylglycinamide => 5'-Phosphoribosyl-N-formylglycinamide. 10-Formyltetrahydrofolate + 5'-Phosphoribosylglycinamide <=> Tetrahydrofolate + 5'-Phosphoribosyl-N-formylglycinamide (R04325, EC 2.1.2.2). Catalysed by phosphoribosylglycinamide formyltransferase 1: Btus_0821.
4. 5'-Phosphoribosyl-N-formylglycinamide => 2-(Formamido)-N1-(5'-phosphoribosyl)acetamidine. ATP + 5'-Phosphoribosyl-N-formylglycinamide + L-Glutamine + H2O <=> ADP + Orthophosphate + 2-(Formamido)-N1-(5'-phosphoribosyl)acetamidine + L-Glutamate (R04463, EC 6.3.5.3). Catalysed by phosphoribosylformylglycinamidine synthase subunit PurS: Btus_0816; phosphoribosylformylglycinamidine synthase subunit PurQ / glutaminase: Btus_0817; phosphoribosylformylglycinamidine synthase subunit PurL: Btus_0818.
5. 2-(Formamido)-N1-(5'-phosphoribosyl)acetamidine => Aminoimidazole ribotide. ATP + 2-(Formamido)-N1-(5'-phosphoribosyl)acetamidine <=> ADP + Orthophosphate + Aminoimidazole ribotide (R04208, EC 6.3.3.1). Catalysed by phosphoribosylformylglycinamidine cyclo-ligase: Btus_0820.
6. Aminoimidazole ribotide => 5-Carboxyamino-1-(5-phospho-D-ribosyl)imidazole. Reaction R07404. No gene is listed for this step.
7. 5-Carboxyamino-1-(5-phospho-D-ribosyl)imidazole <=> 1-(5-Phospho-D-ribosyl)-5-amino-4-imidazolecarboxylate (R07405, EC 5.4.99.18). Catalysed by 5-(carboxyamino)imidazole ribonucleotide mutase: Btus_0813.
8. 1-(5-Phospho-D-ribosyl)-5-amino-4-imidazolecarboxylate <=> 1-(5'-Phosphoribosyl)-5-amino-4-(N-succinocarboxamide)-imidazole. ATP + 1-(5-Phospho-D-ribosyl)-5-amino-4-imidazolecarboxylate + L-Aspartate <=> ADP + Orthophosphate + 1-(5'-Phosphoribosyl)-5-amino-4-(N-succinocarboxamide)-imidazole (R04591, EC 6.3.2.6). Catalysed by phosphoribosylaminoimidazole-succinocarboxamide synthase: Btus_0815.
9. 1-(5'-Phosphoribosyl)-5-amino-4-(N-succinocarboxamide)-imidazole <=> 1-(5'-Phosphoribosyl)-5-amino-4-imidazolecarboxamide. 1-(5'-Phosphoribosyl)-5-amino-4-(N-succinocarboxamide)-imidazole <=> Fumarate + 1-(5'-Phosphoribosyl)-5-amino-4-imidazolecarboxamide (R04559, EC 4.3.2.2). Catalysed by adenylosuccinate lyase: Btus_0814.
10. 1-(5'-Phosphoribosyl)-5-amino-4-imidazolecarboxamide => 1-(5'-Phosphoribosyl)-5-formamido-4-imidazolecarboxamide. 10-Formyltetrahydrofolate + 1-(5'-Phosphoribosyl)-5-amino-4-imidazolecarboxamide <=> Tetrahydrofolate + 1-(5'-Phosphoribosyl)-5-formamido-4-imidazolecarboxamide (R04560, EC 2.1.2.3). Catalysed by phosphoribosylaminoimidazolecarboxamide formyltransferase / IMP cyclohydrolase: Btus_0822.
11. 1-(5'-Phosphoribosyl)-5-formamido-4-imidazolecarboxamide <=> IMP. IMP + H2O <=> 1-(5'-Phosphoribosyl)-5-formamido-4-imidazolecarboxamide (R01127, EC 3.5.4.10). Catalysed by phosphoribosylaminoimidazolecarboxamide formyltransferase / IMP cyclohydrolase: Btus_0822.

Purine degradation, xanthine => urea (module M00546, partly present):
1. Xanthine => Urate. Xanthine + NAD+ + H2O <=> Urate + NADH + H+ (R02103, EC 1.17.1.4). Catalysed by xanthine dehydrogenase molybdenum-binding subunit: Btus_2011; xanthine dehydrogenase small subunit: Btus_2012.
2. Urate => 5-Hydroxyisourate. Urate + Oxygen + H2O <=> 5-Hydroxyisourate + Hydrogen peroxide (R02106, EC 1.7.3.3). Catalysed by urate oxidase / 2-oxo-4-hydroxy-4-carboxy-5-ureidoimidazoline decarboxylase: Btus_2019.
3. 5-Hydroxyisourate => 5-Hydroxy-2-oxo-4-ureido-2,5-dihydro-1H-imidazole-5-carboxylate. 5-Hydroxyisourate + H2O <=> 5-Hydroxy-2-oxo-4-ureido-2,5-dihydro-1H-imidazole-5-carboxylate (R06601, EC 3.5.2.17). Catalysed by 5-hydroxyisourate hydrolase: Btus_2018.
4. 5-Hydroxy-2-oxo-4-ureido-2,5-dihydro-1H-imidazole-5-carboxylate => (S)-Allantoin. 5-Hydroxy-2-oxo-4-ureido-2,5-dihydro-1H-imidazole-5-carboxylate <=> (S)-Allantoin + CO2 (R06604, EC 4.1.1.97). Catalysed by 2-oxo-4-hydroxy-4-carboxy-5-ureidoimidazoline decarboxylase: Btus_2020; urate oxidase / 2-oxo-4-hydroxy-4-carboxy-5-ureidoimidazoline decarboxylase: Btus_2019.
5. (S)-Allantoin <=> Allantoate. (S)-Allantoin + H2O <=> Allantoate (R02425, EC 3.5.2.5). Catalysed by allantoinase: Btus_2024, Btus_1347.
6. Allantoate <=> Urea. Reaction R02422. No gene is listed for this step.

Further reactions:
* Adenosine => Inosine. Adenosine + H2O <=> Inosine + Ammonia (R01560, EC 3.5.4.4). Catalysed by purine-nucleoside/S-methyl-5'-thioadenosine phosphorylase / adenosine deaminase: Btus_1844.
* Inosine <=> Hypoxanthine. Inosine + Orthophosphate <=> Hypoxanthine + alpha-D-Ribose 1-phosphate (R01863, EC 2.4.2.1). Catalysed by purine-nucleoside phosphorylase: Btus_1326; purine-nucleoside/S-methyl-5'-thioadenosine phosphorylase / adenosine deaminase: Btus_1844.
* Hypoxanthine => Xanthine. Hypoxanthine + NAD+ + H2O <=> Xanthine + NADH + H+ (R01768, EC 1.17.1.4). Catalysed by xanthine dehydrogenase molybdenum-binding subunit: Btus_2011; xanthine dehydrogenase small subunit: Btus_2012.
* Guanosine <=> Guanine. Guanosine + Orthophosphate <=> Guanine + alpha-D-Ribose 1-phosphate (R02147, EC 2.4.2.1). Catalysed by purine-nucleoside phosphorylase: Btus_1326; purine-nucleoside/S-methyl-5'-thioadenosine phosphorylase / adenosine deaminase: Btus_1844.
* D-Ribose 5-phosphate => 5-Phospho-alpha-D-ribose 1-diphosphate. ATP + D-Ribose 5-phosphate <=> AMP + 5-Phospho-alpha-D-ribose 1-diphosphate (R01049, EC 2.7.6.1). Catalysed by ribose-phosphate pyrophosphokinase: Btus_0070.
* 1-(5'-Phosphoribosyl)-5-amino-4-imidazolecarboxamide <=> 5-Amino-4-imidazolecarboxyamide. 1-(5'-Phosphoribosyl)-5-amino-4-imidazolecarboxamide + Diphosphate <=> 5-Amino-4-imidazolecarboxyamide + 5-Phospho-alpha-D-ribose 1-diphosphate (R04378, EC 2.4.2.7). Catalysed by adenine phosphoribosyltransferase: Btus_0994.
* Adenine => Hypoxanthine. Adenine + H2O <=> Hypoxanthine + Ammonia (R01244, EC 3.5.4.2). Catalysed by adenine deaminase: Btus_1999.
* Hypoxanthine => IMP. IMP + Diphosphate <=> Hypoxanthine + 5-Phospho-alpha-D-ribose 1-diphosphate (R01132, EC 2.4.2.8). Catalysed by hypoxanthine phosphoribosyltransferase: Btus_0096.
* Adenine <=> Deoxyadenosine. Deoxyadenosine + Orthophosphate <=> Adenine + 2-Deoxy-D-ribose 1-phosphate (R02557, EC 2.4.2.1). Catalysed by purine-nucleoside phosphorylase: Btus_1326.
* dAMP <=> dADP. ATP + dAMP <=> ADP + dADP (R01547, EC 2.7.4.3). Catalysed by adenylate kinase: Btus_0174.
* Deoxyinosine <=> Hypoxanthine. Deoxyinosine + Orthophosphate <=> Hypoxanthine + 2-Deoxy-D-ribose 1-phosphate (R02748, EC 2.4.2.1). Catalysed by purine-nucleoside phosphorylase: Btus_1326.
* AMP <=> Adenine. AMP + Diphosphate <=> Adenine + 5-Phospho-alpha-D-ribose 1-diphosphate (R00190, EC 2.4.2.7). Catalysed by adenine phosphoribosyltransferase: Btus_0994.
* Adenosine <=> Adenine. Adenosine + Orthophosphate <=> Adenine + alpha-D-Ribose 1-phosphate (R01561, EC 2.4.2.1). Catalysed by purine-nucleoside phosphorylase: Btus_1326; purine-nucleoside/S-methyl-5'-thioadenosine phosphorylase / adenosine deaminase: Btus_1844.
* Xanthine => Xanthosine 5'-phosphate. Xanthosine 5'-phosphate + Diphosphate <=> Xanthine + 5-Phospho-alpha-D-ribose 1-diphosphate (R02142, EC 2.4.2.8). Catalysed by hypoxanthine phosphoribosyltransferase: Btus_0096.
* Xanthosine <=> Xanthine. Xanthosine + Orthophosphate <=> Xanthine + alpha-D-Ribose 1-phosphate (R02297, EC 2.4.2.1). Catalysed by purine-nucleoside phosphorylase: Btus_1326.
* Allantoate => (S)-Ureidoglycine. Allantoate + H2O <=> (S)-Ureidoglycine + Ammonia + CO2 (R02423, EC 3.5.3.9). Catalysed by allantoate deiminase: Btus_2022.
* Urea => HCO3- + Ammonia. Urea + 2 H2O <=> HCO3- + 2 Ammonia (R13420, EC 3.5.1.5). Catalysed by urease: Btus_2192; urease subunit gamma: Btus_2193.
* ATP => AMP. ATP + H2O <=> AMP + Diphosphate (R00087, EC 3.6.1.9). Catalysed by nucleoside triphosphate diphosphatase: Btus_0079.
* Guanine => GMP. GMP + Diphosphate <=> Guanine + 5-Phospho-alpha-D-ribose 1-diphosphate (R01229, EC 2.4.2.8). Catalysed by hypoxanthine phosphoribosyltransferase: Btus_0096.
* dGTP => dGMP. dGTP + H2O <=> dGMP + Diphosphate (R01855, EC 3.6.1.-). Catalysed by XTP/dITP diphosphohydrolase: Btus_0641.
* dGMP <=> dGDP. ATP + dGMP <=> ADP + dGDP (R02090, EC 2.7.4.8). Catalysed by guanylate kinase: Btus_1417.
* N6-Succino-2-amino-2'-deoxyadenylate => dZMP. N6-Succino-2-amino-2'-deoxyadenylate <=> dZMP + Fumarate (R12851, EC 4.3.2.2). Catalysed by adenylosuccinate lyase: Btus_0814.
* dZMP => dZDP. dZMP + ATP <=> dZDP + ADP (R12852, EC 2.7.4.8). Catalysed by guanylate kinase: Btus_1417.
* dZDP => dZTP. dZDP + ATP <=> dZTP + ADP (R12853, EC 2.7.4.6). Catalysed by nucleoside-diphosphate kinase: Btus_1753.
* Deoxyguanosine <=> Guanine. Deoxyguanosine + Orthophosphate <=> Guanine + 2-Deoxy-D-ribose 1-phosphate (R01969, EC 2.4.2.1). Catalysed by purine-nucleoside phosphorylase: Btus_1326.
* GTP => GMP. GTP + H2O <=> GMP + Diphosphate (R00426, EC 3.6.1.9). Catalysed by nucleoside triphosphate diphosphatase: Btus_0079.
* GTP => Guanosine 3'-diphosphate 5'-triphosphate. ATP + GTP <=> AMP + Guanosine 3'-diphosphate 5'-triphosphate (R00429, EC 2.7.6.5). Catalysed by GTP diphosphokinase / guanosine-3',5'-bis(diphosphate) 3'-diphosphatase: Btus_0995; GTP pyrophosphokinase: Btus_0401.
* Guanosine 3'-diphosphate 5'-triphosphate <=> Guanosine 3',5'-bis(diphosphate). Guanosine 3'-diphosphate 5'-triphosphate + H2O <=> Guanosine 3',5'-bis(diphosphate) + Orthophosphate (R03409, EC 3.6.1.11, 3.6.1.40). Catalysed by exopolyphosphatase / guanosine-5'-triphosphate,3'-diphosphate pyrophosphatase: Btus_0954.
* Guanosine 3',5'-bis(diphosphate) <=> GDP. Guanosine 3',5'-bis(diphosphate) + H2O <=> GDP + Diphosphate (R00336, EC 3.1.7.2). Catalysed by GTP diphosphokinase / guanosine-3',5'-bis(diphosphate) 3'-diphosphatase: Btus_0995.
* IDP <=> ITP. ATP + IDP <=> ADP + ITP (R00722, EC 2.7.4.6). Catalysed by nucleoside-diphosphate kinase: Btus_1753.
* ITP => IMP. ITP + H2O <=> IMP + Diphosphate (R00720, EC 3.6.1.66). Catalysed by XTP/dITP diphosphohydrolase: Btus_0641; nucleoside triphosphate diphosphatase: Btus_0079.
* ADP-ribose => D-Ribose 5-phosphate. ADP-ribose + H2O <=> AMP + D-Ribose 5-phosphate (R01054, EC 3.6.1.13, 3.6.1.-). Catalysed by ADP-ribose diphosphatase: Btus_1317.
* alpha-D-Ribose 1-phosphate <=> D-Ribose 5-phosphate (R01057, EC 5.4.2.2, 5.4.2.7). Catalysed by phosphoglucomutase: Btus_1356; phosphopentomutase: Btus_1325.
* XTP => Xanthosine 5'-phosphate. XTP + H2O <=> Xanthosine 5'-phosphate + Diphosphate (R02720, EC 3.6.1.66). Catalysed by XTP/dITP diphosphohydrolase: Btus_0641.
* dIDP <=> dITP. ATP + dIDP <=> ADP + dITP (R03530, EC 2.7.4.6). Catalysed by nucleoside-diphosphate kinase: Btus_1753.
* dITP => 2'-Deoxyinosine 5'-phosphate. dITP + H2O <=> 2'-Deoxyinosine 5'-phosphate + Diphosphate (R03531, EC 3.6.1.66). Catalysed by XTP/dITP diphosphohydrolase: Btus_0641.
* 2',3'-Cyclic AMP => 3'-AMP. 2',3'-Cyclic AMP + H2O <=> 3'-AMP (R03537, EC 3.1.4.16). Catalysed by 2',3'-cyclic-nucleotide 2'-phosphodiesterase: Btus_1607.
* 2',3'-Cyclic GMP => Guanosine 3'-phosphate. 2',3'-Cyclic GMP + H2O <=> Guanosine 3'-phosphate (R05135, EC 3.1.4.16). Catalysed by 2',3'-cyclic-nucleotide 2'-phosphodiesterase: Btus_1607.
* Sulfate => Adenylyl sulfate. ATP + Sulfate <=> Diphosphate + Adenylyl sulfate (R00529, EC 2.7.7.4). Catalysed by sulfate adenylyltransferase: Btus_0195.

Modules complete in this genome:
* Adenine ribonucleotide biosynthesis, IMP => ADP,ATP (M00049)
* Guanine ribonucleotide biosynthesis, IMP => GDP,GTP (M00050)
* Deoxyribonucleotide biosynthesis, ADP/GDP/CDP/UDP => dATP/dGTP/dCTP/dUTP (M00053)
* PRPP biosynthesis, ribose-5P => PRPP (M00005)
